One subsystem of Aeromonas_bestiarum_S23_bc23_testmultiplegenomes (TheMEMOLab/SalmonMicrobialGenomeAtlas_SMGA), a genome-scale metabolic model of Aeromonas bestiarum: 9 reactions and 8 genes.
The model file names no subsystems; reactions are grouped by the subsystem or pathway that their identifiers have in BiGG, VMH, KEGG or MetaCyc, so a group may be only a fragment of its pathway.

reaction | equation | compartment | EC | gene rule | PMID
5 6 7 8 tetrahydrofolate NADP plus oxidoreductase | NADP+ + 5,6,7,8-Tetrahydrofolate <=> H+ + NADPH + 7,8-Dihydrofolate | cytosol | 1.5.1.3 | Aeromonas_bestiarum_S23_bc23__testmultiplegenomes.RAST.CDS.3944 or Aeromonas_bestiarum_S23_bc23__testmultiplegenomes.RAST.CDS.153 | -
dihydrofolate NADP plus oxidoreductase | NADP+ + 7,8-Dihydrofolate <=> H+ + NADPH + Folate | cytosol | 1.5.1.3 | Aeromonas_bestiarum_S23_bc23__testmultiplegenomes.RAST.CDS.3944 or Aeromonas_bestiarum_S23_bc23__testmultiplegenomes.RAST.CDS.153 | -
Formate tetrahydrofolate ligase ADP forming | ATP + Formate + 5,6,7,8-Tetrahydrofolate => ADP + Phosphate + 10-Formyltetrahydrofolate | cytosol | 6.3.4.3 | Aeromonas_bestiarum_S23_bc23__testmultiplegenomes.RAST.CDS.1992 | -
5 10 Methenyltetrahydrofolate 5 hydrolase decyclizing | H2O + 5,10-Methenyltetrahydrofolate <=> H+ + 10-Formyltetrahydrofolate | cytosol | 3.5.4.9 | Aeromonas_bestiarum_S23_bc23__testmultiplegenomes.RAST.CDS.1082 | -
5 methyltetrahydrofolate NADP plus oxidoreductase | NADP+ + 5-Methyltetrahydrofolate <=> H+ + NADPH + 5,10-Methylenetetrahydrofolate | cytosol | 1.5.1.20 | Aeromonas_bestiarum_S23_bc23__testmultiplegenomes.RAST.CDS.4056 | -
5 10 methylenetetrahydrofolate NADP plus oxidoreductase | NADP+ + 5,10-Methylenetetrahydrofolate <=> NADPH + 5,10-Methenyltetrahydrofolate | cytosol | 1.5.1.5 | Aeromonas_bestiarum_S23_bc23__testmultiplegenomes.RAST.CDS.1082 | -
S Aminomethyldihydrolipoylprotein 6S tetrahydrofolate aminomethyltransferase ammonia forming | H2O + 5,10-Methenyltetrahydrofolate <=> H+ + 5-Formyltetrahydrofolate | cytosol | 2.1.2.10 | Aeromonas_bestiarum_S23_bc23__testmultiplegenomes.RAST.CDS.198 | -
5 Formyltetrahydrofolate cyclo ligase ADP forming | ATP + 5-Formyltetrahydrofolate => ADP + Phosphate + 5,10-Methenyltetrahydrofolate | cytosol | 6.3.3.2 | Aeromonas_bestiarum_S23_bc23__testmultiplegenomes.RAST.CDS.859 | -
R04326 | 2 H+ + 5,6,7,8-Tetrahydrofolate + N2-Formyl-N1-(5-phospho-D-ribosyl)glycinamide <=> H2O + 5,10-Methenyltetrahydrofolate + N1-(5-Phospho-D-ribosyl)glycinamide | cytosol | 2.1.2.2 | Aeromonas_bestiarum_S23_bc23__testmultiplegenomes.RAST.CDS.706 | -

Genes: Aeromonas_bestiarum_S23_bc23__testmultiplegenomes.RAST.CDS.3944, Aeromonas_bestiarum_S23_bc23__testmultiplegenomes.RAST.CDS.153, Aeromonas_bestiarum_S23_bc23__testmultiplegenomes.RAST.CDS.1992, Aeromonas_bestiarum_S23_bc23__testmultiplegenomes.RAST.CDS.1082, Aeromonas_bestiarum_S23_bc23__testmultiplegenomes.RAST.CDS.4056, Aeromonas_bestiarum_S23_bc23__testmultiplegenomes.RAST.CDS.198, Aeromonas_bestiarum_S23_bc23__testmultiplegenomes.RAST.CDS.859, Aeromonas_bestiarum_S23_bc23__testmultiplegenomes.RAST.CDS.706

Subsystem: One carbon pool by folate